L-valine degradation in Megaselia scalaris

Class: Amino-acid degradation. Proteins placed by automatic annotation (unreviewed entries).

Member: 3-hydroxyisobutyryl-CoA hydrolase (EC 3.1.2.4). Genes: MESCA005094 (T1GNE6)
  3-hydroxy-2-methylpropanoyl-CoA + H2O = 3-hydroxy-2-methylpropanoate + CoA + H(+) [RHEA:20888]
